A KEGG organism pathway
Organism: Virgibacillus salarius (Prokaryotes > Bacteria > Bacilli > Virgibacillus)
Genes are placed on KEGG's reference pathway by orthology. The organism may not use every step.
Only part of this genome's gene assignments is listed here.

Reaction sequence 1 (genes listed for only part of it):
(1) D-Fructose 6-phosphate => D-Glucosamine 6-phosphate. Reaction R00768.
(2) D-Glucosamine 6-phosphate <=> alpha-D-Glucosamine 1-phosphate. alpha-D-Glucosamine 1-phosphate <=> D-Glucosamine 6-phosphate (R02060, EC 5.4.2.10). Catalysed by phosphoglucosamine mutase: glmM (PD280_04620).
(3) alpha-D-Glucosamine 1-phosphate => N-Acetyl-alpha-D-glucosamine 1-phosphate. Acetyl-CoA + alpha-D-Glucosamine 1-phosphate <=> CoA + N-Acetyl-alpha-D-glucosamine 1-phosphate (R05332, EC 2.3.1.157). Catalysed by bifunctional UDP-N-acetylglucosamine pyrophosphorylase / glucosamine-1-phosphate N-acetyltransferase: glmU (PD280_05685).
(4) N-Acetyl-alpha-D-glucosamine 1-phosphate => UDP-N-acetyl-alpha-D-glucosamine. UTP + N-Acetyl-alpha-D-glucosamine 1-phosphate <=> Diphosphate + UDP-N-acetyl-alpha-D-glucosamine (R00416, EC 2.7.7.23). Catalysed by bifunctional UDP-N-acetylglucosamine pyrophosphorylase / glucosamine-1-phosphate N-acetyltransferase: glmU.

Further reactions:
D-Fructose 6-phosphate <=> D-Mannose 6-phosphate. D-Mannose 6-phosphate <=> D-Fructose 6-phosphate (R00772, EC 5.3.1.8). Catalysed by mannose-6-phosphate isomerase: manA (PD280_11185).
UDP-glucose <=> UDP-alpha-D-galactose (R00291, EC 5.1.3.2). Catalysed by UDP-glucose 4-epimerase: galE (PD280_06755), galE (PD280_10225).
D-Glucosamine 6-phosphate => D-Fructose 6-phosphate. D-Glucosamine 6-phosphate + H2O <=> D-Fructose 6-phosphate + Ammonia (R00765, EC 3.5.99.6). Catalysed by glucosamine-6-phosphate deaminase: nagB (PD280_12120).
UDP-N-acetyl-alpha-D-glucosamine <=> UDP-N-acetyl-D-mannosamine (R00420, EC 5.1.3.14). Catalysed by UDP-N-acetylglucosamine 2-epimerase (non-hydrolysing): wecB (PD280_09545).
Chitin => N-Acetyl-D-glucosamine. Chitin + H2O <=> N-Acetyl-D-glucosamine + Chitin (R01206, EC 3.2.1.14). Catalysed by chitinase: PD280_01560.
N-Acetyl-D-glucosamine 6-phosphate => D-Glucosamine 6-phosphate. N-Acetyl-D-glucosamine 6-phosphate + H2O <=> D-Glucosamine 6-phosphate + Acetate (R02059, EC 3.5.1.25). Catalysed by N-acetylglucosamine-6-phosphate deacetylase: nagA (PD280_10360).
N-Acetyl-D-glucosamine => N-Acetyl-D-glucosamine 6-phosphate. Protein N(pi)-phospho-L-histidine + N-Acetyl-D-glucosamine <=> Protein histidine + N-Acetyl-D-glucosamine 6-phosphate (R05199, EC 2.7.1.193). Catalysed by sugar PTS system EIIA component: PD280_08355; N-acetylglucosamine PTS system EIICBA or EIICB component: nagE (PD280_08345).
Chitin => Chitobiose. Chitin + H2O <=> Chitobiose + Chitin (R02334, EC 3.2.1.14). Catalysed by chitinase: PD280_01560.
Chitobiose => N-Acetyl-D-glucosamine. Chitobiose + H2O <=> 2 N-Acetyl-D-glucosamine (R00022, EC 3.2.1.52). Catalysed by beta-N-acetylhexosaminidase: nagZ (PD280_16635).
N-Acetylmuramic acid 6-phosphate <=> N-Acetyl-D-glucosamine 6-phosphate. (R)-Lactate + N-Acetyl-D-glucosamine 6-phosphate <=> N-Acetylmuramic acid 6-phosphate + H2O (R08555, EC 4.2.1.126). Catalysed by N-acetylmuramic acid 6-phosphate etherase: murQ (PD280_11785).
N-Acetylmuramate => N-Acetylmuramic acid 6-phosphate. N-Acetylmuramate + Protein N(pi)-phospho-L-histidine <=> N-Acetylmuramic acid 6-phosphate + Protein histidine (R08559, EC 2.7.1.192). Catalysed by sugar PTS system EIIA component: PD280_08355.
D-Glucose => alpha-D-Glucose 6-phosphate. Protein N(pi)-phospho-L-histidine + D-Glucose <=> Protein histidine + alpha-D-Glucose 6-phosphate (R02738, EC 2.7.1.199). Catalysed by sugar PTS system EIIA component: PD280_08355.
N-Acetyl-D-galactosamine => N-Acetyl-D-galactosamine 6-phosphate. N-Acetyl-D-galactosamine + Protein N(pi)-phospho-L-histidine <=> N-Acetyl-D-galactosamine 6-phosphate + Protein histidine (R08366, EC 2.7.1.-). Catalysed by N-acetylgalactosamine PTS system EIIB component: agaV (PD280_10335); N-acetylgalactosamine PTS system EIIC component: agaW (PD280_10340).

The pathway described above: Amino sugar and nucleotide sugar metabolism - Virgibacillus salarius
KEGG pathway vss00520
Class: Metabolism > Glycan biosynthesis and metabolism

Modules complete in this genome:
UDP-GlcNAc biosynthesis, prokaryotes, Fru-6P => UDP-GlcNAc (M00909)
